# Cysteine and methionine metabolism - Phlebotomus papatasi
KEGG pathway ppap00270
Organism: Phlebotomus papatasi (Eukaryotes > Animals > Insects > Diptera)
Derived from the reference map by orthology, which does not show that the pathway is active here.
Only part of this genome's gene assignments is listed here.
Class: Metabolism > Amino acid metabolism

Cysteine biosynthesis, homocysteine + serine => cysteine (module M00338, complete in this genome)
(1) L-Serine + L-Homocysteine => L-Cystathionine. L-Serine + L-Homocysteine <=> L-Cystathionine + H2O (R01290, EC 4.2.1.22). Catalysed by cystathionine beta-synthase: 129806346, 129806347.
(2) L-Cystathionine <=> L-Cysteine. L-Cystathionine + H2O <=> L-Cysteine + Ammonia + 2-Oxobutanoate (R01001, EC 4.4.1.1). Catalysed by cystathionine gamma-lyase: 129799822, 129803475, 129807443.

Methionine salvage pathway (module M00034, partly present)
(1) L-Methionine => S-Adenosyl-L-methionine. Orthophosphate + Diphosphate + S-Adenosyl-L-methionine <=> ATP + L-Methionine + H2O (R00177, EC 2.5.1.6). Catalysed by S-adenosylmethionine synthetase: Sam-S (129805532).
(2) S-Adenosyl-L-methionine => S-Adenosylmethioninamine. S-Adenosyl-L-methionine + H+ <=> S-Adenosylmethioninamine + CO2 (R00178, EC 4.1.1.50). Catalysed by S-adenosylmethionine decarboxylase: SamDC (129803708).
(3) S-Adenosylmethioninamine => 5'-Methylthioadenosine. S-Adenosylmethioninamine + Putrescine <=> 5'-Methylthioadenosine + Spermidine (R01920, EC 2.5.1.16). Catalysed by spermidine synthase: SpdS (129798400).
(4) 5'-Methylthioadenosine => 5-Methylthio-D-ribose. Reaction R01401.
(5) 5-Methylthio-D-ribose => S-Methyl-5-thio-D-ribose 1-phosphate. Reaction R04143.
* Alternative to steps 4-5: 5'-Methylthioadenosine => S-Methyl-5-thio-D-ribose 1-phosphate. 5'-Methylthioadenosine + Orthophosphate <=> Adenine + S-Methyl-5-thio-D-ribose 1-phosphate (R01402, EC 2.4.2.28). Catalysed by 5'-methylthioadenosine phosphorylase: 129803114.
(6) S-Methyl-5-thio-D-ribose 1-phosphate <=> S-Methyl-5-thio-D-ribulose 1-phosphate (R04420, EC 5.3.1.23). Catalysed by methylthioribose-1-phosphate isomerase: 129798836.
(7) S-Methyl-5-thio-D-ribulose 1-phosphate => 2,3-Diketo-5-methylthiopentyl-1-phosphate. S-Methyl-5-thio-D-ribulose 1-phosphate <=> 2,3-Diketo-5-methylthiopentyl-1-phosphate + H2O (R07392, EC 4.2.1.109). Catalysed by methylthioribulose-1-phosphate dehydratase: 129807980.
(8) 2,3-Diketo-5-methylthiopentyl-1-phosphate => 2-Hydroxy-3-keto-5-methylthiopentenyl-1-phosphate. Reaction R07393.
(9) 2-Hydroxy-3-keto-5-methylthiopentenyl-1-phosphate => 1,2-Dihydroxy-5-(methylthio)pent-1-en-3-one. Reaction R07394.
(10) 1,2-Dihydroxy-5-(methylthio)pent-1-en-3-one => 4-Methylthio-2-oxobutanoic acid. 1,2-Dihydroxy-5-(methylthio)pent-1-en-3-one + Oxygen <=> 4-Methylthio-2-oxobutanoic acid + Formate (R07364, EC 1.13.11.54). Catalysed by 1,2-dihydroxy-3-keto-5-methylthiopentene dioxygenase: Adi1 (129802606).
(11) 4-Methylthio-2-oxobutanoic acid => L-Methionine. 4-Methylthio-2-oxobutanoic acid + L-Glutamate <=> L-Methionine + 2-Oxoglutarate (R07396, EC 2.6.1.5). Catalysed by tyrosine aminotransferase: Tat (129805358).

Further reactions
* L-Cystathionine => L-Homocysteine. L-Cystathionine + H2O <=> L-Homocysteine + Ammonia + Pyruvate (R01286, EC 4.4.1.13). Catalysed by kynurenine---oxoglutarate transaminase / cysteine-S-conjugate beta-lyase / glutamine---phenylpyruvate transaminase: Kyat (129804210).
* S-Adenosyl-L-methionine => S-Adenosyl-L-homocysteine. S-Adenosyl-L-methionine + Glycine <=> S-Adenosyl-L-homocysteine + Sarcosine (R00367, EC 2.1.1.20). Catalysed by glycine N-methyltransferase: 129809767.
* S-Adenosylmethioninamine => 5'-Methylthioadenosine. S-Adenosylmethioninamine + Spermidine <=> 5'-Methylthioadenosine + Spermine (R02869, EC 2.5.1.22). Catalysed by spermine synthase: Sms (129801365).
* 1,2-Dihydroxy-5-(methylthio)pent-1-en-3-one => 3-(Methylthio)propanoate. 1,2-Dihydroxy-5-(methylthio)pent-1-en-3-one + Oxygen <=> 3-(Methylthio)propanoate + Formate + CO (R07363, EC 1.13.11.53). Catalysed by 1,2-dihydroxy-3-keto-5-methylthiopentene dioxygenase: Adi1.
* L-Homocysteine => L-Methionine. S-Methyl-L-methionine + L-Homocysteine <=> 2 L-Methionine (R11063, EC 2.1.1.10). Catalysed by homocysteine S-methyltransferase: 129807213.
* 2-Oxobutanoate <=> (S)-2-Aminobutanoate. (S)-2-Aminobutanoate + 2-Oxoglutarate <=> 2-Oxobutanoate + L-Glutamate (R10991, EC 2.6.1.42). Catalysed by branched-chain amino acid aminotransferase: Bcat (129805531).
* (S)-2-Aminobutanoate => gamma-L-Glutamyl-L-2-aminobutyrate. ATP + L-Glutamate + (S)-2-Aminobutanoate <=> ADP + Orthophosphate + gamma-L-Glutamyl-L-2-aminobutyrate (R10993, EC 6.3.2.2). Catalysed by glutamate---cysteine ligase catalytic subunit: Gclc (129809428); glutamate---cysteine ligase regulatory subunit: Gclm (129802759).
* gamma-L-Glutamyl-L-2-aminobutyrate => Ophthalmate. ATP + gamma-L-Glutamyl-L-2-aminobutyrate + Glycine <=> ADP + Orthophosphate + Ophthalmate (R10994, EC 6.3.2.3). Catalysed by glutathione synthase: Gss1 (129805441).
* 2-Oxobutanoate <=> (S)-2-Aminobutanoate. L-Alanine + 2-Oxobutanoate <=> Pyruvate + (S)-2-Aminobutanoate (R10992, EC 2.6.1.44). Catalysed by alanine-glyoxylate transaminase / (R)-3-amino-2-methylpropionate-pyruvate transaminase: 129802887.
* L-Cysteine <=> Pyruvate. L-Cysteine + H2O <=> Hydrogen sulfide + Pyruvate + Ammonia (R00782, EC 4.4.1.1, 4.4.1.13). Catalysed by kynurenine---oxoglutarate transaminase / cysteine-S-conjugate beta-lyase / glutamine---phenylpyruvate transaminase: Kyat; cystathionine gamma-lyase: 129799822, 129803475, 129807443.
* L-Cysteine => 3-Sulfino-L-alanine. L-Cysteine + Oxygen <=> 3-Sulfino-L-alanine (R00893, EC 1.13.11.20). Catalysed by cysteine dioxygenase: 129800856.
* 3-Sulfino-L-alanine => 3-Sulfinylpyruvate. 3-Sulfino-L-alanine + 2-Oxoglutarate <=> 3-Sulfinylpyruvate + L-Glutamate (R02619, EC 2.6.1.1). Catalysed by aspartate aminotransferase, cytoplasmic: Got1 (129810286); aspartate aminotransferase, mitochondrial: 129805254.
* Mercaptopyruvate => 3-Mercaptolactate. 3-Mercaptolactate + NAD+ <=> Mercaptopyruvate + NADH + H+ (R03104, EC 1.1.1.27). Catalysed by L-lactate dehydrogenase: 129797876.
* L-Cysteine <=> Mercaptopyruvate. L-Cysteine + 2-Oxoglutarate <=> Mercaptopyruvate + Glutamate (R00896, EC 2.6.1.1). Catalysed by aspartate aminotransferase, cytoplasmic: Got1; aspartate aminotransferase, mitochondrial: 129805254.
* L-Cysteate <=> 3-Sulfopyruvate. L-Cysteate + 2-Oxoglutarate <=> 3-Sulfopyruvate + L-Glutamate (R02433, EC 2.6.1.1). Catalysed by aspartate aminotransferase, cytoplasmic: Got1; aspartate aminotransferase, mitochondrial: 129805254.
* L-Cystine => Thiocysteine. L-Cystine + H2O <=> Pyruvate + Ammonia + Thiocysteine (R02408, EC 4.4.1.1, 4.4.1.13). Catalysed by kynurenine---oxoglutarate transaminase / cysteine-S-conjugate beta-lyase / glutamine---phenylpyruvate transaminase: Kyat; cystathionine gamma-lyase: 129799822, 129803475, 129807443.
* O-Phospho-L-serine <=> 3-Phosphonooxypyruvate. O-Phospho-L-serine + 2-Oxoglutarate <=> 3-Phosphonooxypyruvate + L-Glutamate (R04173, EC 2.6.1.52). Catalysed by phosphoserine aminotransferase: 129798287.
* 3-Phosphonooxypyruvate <=> 3-Phospho-D-glycerate. 3-Phospho-D-glycerate + NAD+ <=> 3-Phosphonooxypyruvate + NADH + H+ (R01513, EC 1.1.1.95). Catalysed by D-3-phosphoglycerate dehydrogenase / 2-oxoglutarate reductase: 129805826.
* (2R)-3-Sulfolactate <=> 3-Sulfopyruvate. (2R)-3-Sulfolactate + NAD+ <=> 3-Sulfopyruvate + NADH + H+ (R07136, EC 1.1.1.37). Catalysed by malate dehydrogenase: Mdh1 (129808282); malate dehydrogenase: Mdh2 (129799189).

Modules complete in this genome
* Cysteine biosynthesis, homocysteine + serine => cysteine (M00338)
